Organism: [Clostridium] aminophilum. Proteins placed by automatic annotation (unreviewed entries).

Sub-pathway: XMP from IMP
Step 1 of 1: IMP dehydrogenase (EC 1.1.1.205). Genes: guaB (SAMN04487771_102321, A0A1I0F4R6)
  IMP + NAD(+) + H2O = XMP + NADH + H(+) [RHEA:11708]

Pathway: XMP biosynthesis via de novo pathway (purine metabolism) in [Clostridium] aminophilum.
